L-isoleucine biosynthesis in Bowdeniella nasicola

Class: Amino-acid biosynthesis. Proteins placed by automatic annotation (unreviewed entries).

Sub-pathway: 2-oxobutanoate from L-threonine
Step 1 of 1: threonine ammonia-lyase (EC 4.3.1.19). Genes: ilvA (SAMN02910418_02160, A0A1H4D753), ilvA (BSZ39_01135, A0A1Q5Q5M8)
  L-threonine = 2-oxobutanoate + NH4(+) [RHEA:22108]

Sub-pathway: L-isoleucine from 2-oxobutanoate
Step 1 of 4: acetolactate synthase (EC 2.2.1.6). Genes: SAMN02910418_02329 (A0A1H4DR43), SAMN02910418_02328 (A0A1H4DRC7), BSZ39_11665 (A0A1Q5PZI0), BSZ39_11670 (A0A1Q5PZI8)
  2 pyruvate + H(+) = (2S)-2-acetolactate + CO2 [RHEA:25249]
Step 2 of 4: ketol-acid reductoisomerase (NADP(+)) (EC 1.1.1.86); ketol-acid reductoisomerase [NAD(P)(+)] (EC 1.1.1.383). Genes: ilvC (SAMN02910418_02327, A0A1H4DSJ7), ilvC (BSZ39_11675, A0A1Q5PZZ3)
  (2R)-2,3-dihydroxy-3-methylbutanoate + NADP(+) = (2S)-2-acetolactate + NADPH + H(+) [RHEA:22068]
  (2R,3R)-2,3-dihydroxy-3-methylpentanoate + NADP(+) = (S)-2-ethyl-2-hydroxy-3-oxobutanoate + NADPH + H(+) [RHEA:13493]
Step 3 of 4: dihydroxy-acid dehydratase (EC 4.2.1.9). Genes: ilvD (SAMN02910418_02323, A0A1H4DR60), ilvD (BSZ39_04435, A0A1Q5Q3S4)
  (2R,3R)-2,3-dihydroxy-3-methylpentanoate = (S)-3-methyl-2-oxopentanoate + H2O [RHEA:27694]
  (2R)-2,3-dihydroxy-3-methylbutanoate = 3-methyl-2-oxobutanoate + H2O [RHEA:24809]
Step 4 of 4: branched-chain-amino-acid transaminase (EC 2.6.1.42). Genes: SAMN02910418_02321 (A0A1H4DS37)
  L-leucine + 2-oxoglutarate = 4-methyl-2-oxopentanoate + L-glutamate [RHEA:18321]
  L-valine + 2-oxoglutarate = 3-methyl-2-oxobutanoate + L-glutamate [RHEA:24813]
  L-isoleucine + 2-oxoglutarate = (S)-3-methyl-2-oxopentanoate + L-glutamate [RHEA:24801]
Step 4 of 4: branched-chain-amino-acid transaminase (EC 2.6.1.42). Genes: BSZ39_04445 (A0A1Q5Q3L8)
  L-isoleucine + 2-oxoglutarate = (S)-3-methyl-2-oxopentanoate + L-glutamate [RHEA:24801]
  L-valine + 2-oxoglutarate = 3-methyl-2-oxobutanoate + L-glutamate [RHEA:24813]
  L-leucine + 2-oxoglutarate = 4-methyl-2-oxopentanoate + L-glutamate [RHEA:18321]
